Organism: Pisum sativum
Source: MapMan bin assignment (PLAZA 5.0)

Genes assigned to this bin (1):
- Psat7g227360

MapMan bin: Protein biosynthesis > organelle machinery > mitochondrial ribosome > large ribosomal subunit proteome > component mtRPL9
Identifier: 17.7.1.1.9
Parent bin: Protein biosynthesis > organelle machinery > mitochondrial ribosome > large ribosomal subunit proteome
